# Thiamine metabolism - Vibrio aquimaris
KEGG pathway vaq00730
Organism: Vibrio aquimaris (Prokaryotes > Bacteria > other Gammaproteobacteria > Vibrio)
Derived from the reference map by orthology, which does not show that the pathway is active here.
Only part of this genome's gene assignments is listed here.
Class: Metabolism > Metabolism of cofactors and vitamins

Thiamine biosynthesis, prokaryotes, AIR (+ DXP/tyrosine) => TMP/TPP (module M00127, complete in this genome)
1. Sulfur-carrier protein => Adenylyl-[sulfur-carrier protein]. Sulfur-carrier protein + ATP <=> Adenylyl-[sulfur-carrier protein] + Diphosphate (R07459, EC 2.7.7.73). Catalysed by sulfur carrier protein ThiS adenylyltransferase: thiF (FIV01_14535).
2. Adenylyl-[sulfur-carrier protein] => Thiocarboxy-[sulfur-carrier protein]. [Enzyme]-S-sulfanylcysteine + Adenylyl-[sulfur-carrier protein] + Reduced acceptor <=> AMP + Thiocarboxy-[sulfur-carrier protein] + [Enzyme]-cysteine + Acceptor (R07461, EC 2.8.1.4). Catalysed by tRNA uracil 4-sulfurtransferase: thiI (FIV01_10830).
3. New starting compound: L-Tyrosine => Iminoglycine. L-Tyrosine + S-Adenosyl-L-methionine + Reduced acceptor <=> Iminoglycine + 4-Cresol + 5'-Deoxyadenosine + L-Methionine + Acceptor (R10246, EC 4.1.99.19). Catalysed by 2-iminoacetate synthase: thiH (FIV01_14520).
4. 1-Deoxy-D-xylulose 5-phosphate + Iminoglycine + Thiocarboxy-[sulfur-carrier protein] => 2-[(2R,5Z)-2-Carboxy-4-methylthiazol-5(2H)-ylidene]ethyl phosphate. 1-Deoxy-D-xylulose 5-phosphate + Iminoglycine + Thiocarboxy-[sulfur-carrier protein] <=> 2-[(2R,5Z)-2-Carboxy-4-methylthiazol-5(2H)-ylidene]ethyl phosphate + Sulfur-carrier protein + 2 H2O (R10247, EC 2.8.1.10). Catalysed by thiazole synthase: thiG (FIV01_14525).
5. 2-[(2R,5Z)-2-Carboxy-4-methylthiazol-5(2H)-ylidene]ethyl phosphate => 2-(2-Carboxy-4-methylthiazol-5-yl)ethyl phosphate. Reaction R09977.
6. New starting compound: Aminoimidazole ribotide => 4-Amino-2-methyl-5-(phosphooxymethyl)pyrimidine. Aminoimidazole ribotide + S-Adenosyl-L-methionine <=> 4-Amino-2-methyl-5-(phosphooxymethyl)pyrimidine + 5'-Deoxyadenosine + L-Methionine + Formate + CO (R03472, EC 4.1.99.17). Catalysed by phosphomethylpyrimidine synthase: thiC (FIV01_14545).
7. 4-Amino-2-methyl-5-(phosphooxymethyl)pyrimidine => 4-Amino-5-hydroxymethyl-2-methylpyrimidine diphosphate. ATP + 4-Amino-2-methyl-5-(phosphooxymethyl)pyrimidine <=> ADP + 4-Amino-5-hydroxymethyl-2-methylpyrimidine diphosphate (R04509, EC 2.7.4.7). Catalysed by hydroxymethylpyrimidine/phosphomethylpyrimidine kinase: thiD (FIV01_18375).
8. 4-Amino-5-hydroxymethyl-2-methylpyrimidine diphosphate + 2-(2-Carboxy-4-methylthiazol-5-yl)ethyl phosphate => Thiamin monophosphate. 4-Amino-5-hydroxymethyl-2-methylpyrimidine diphosphate + 2-(2-Carboxy-4-methylthiazol-5-yl)ethyl phosphate <=> Thiamin monophosphate + Diphosphate + CO2 (R10712, EC 2.5.1.3). Catalysed by thiamine-phosphate pyrophosphorylase: thiE (FIV01_14540).
9. Thiamin monophosphate => Thiamin diphosphate. ATP + Thiamin monophosphate <=> ADP + Thiamin diphosphate (R00617, EC 2.7.4.16). Catalysed by thiamine-monophosphate kinase: thiL (FIV01_11270).

Thiamine salvage pathway, HMP/HET => TMP (module M00899, partly present)
1. 5-(2-Hydroxyethyl)-4-methylthiazole => 4-Methyl-5-(2-phosphooxyethyl)thiazole. Reaction R04448.
2. New starting compound: 4-Amino-5-hydroxymethyl-2-methylpyrimidine => 4-Amino-2-methyl-5-(phosphooxymethyl)pyrimidine. ATP + 4-Amino-5-hydroxymethyl-2-methylpyrimidine <=> ADP + 4-Amino-2-methyl-5-(phosphooxymethyl)pyrimidine (R03471, EC 2.7.1.49). Catalysed by hydroxymethylpyrimidine/phosphomethylpyrimidine kinase: thiD.
3. 4-Amino-2-methyl-5-(phosphooxymethyl)pyrimidine => 4-Amino-5-hydroxymethyl-2-methylpyrimidine diphosphate. Reaction R04509 (thiD), as in step 7 of module M00127.
4. 4-Amino-5-hydroxymethyl-2-methylpyrimidine diphosphate + 4-Methyl-5-(2-phosphooxyethyl)thiazole => Thiamin monophosphate. 4-Amino-5-hydroxymethyl-2-methylpyrimidine diphosphate + 4-Methyl-5-(2-phosphooxyethyl)thiazole <=> Diphosphate + Thiamin monophosphate (R03223, EC 2.5.1.3). Catalysed by thiamine-phosphate pyrophosphorylase: thiE.

Further reactions
Thiamin monophosphate => Thiamine. Thiamin monophosphate + H2O <=> Thiamine + Orthophosphate (R02135, EC 3.1.3.1, 3.1.3.100). Catalysed by alkaline phosphatase: phoB2 (FIV01_05280); ribosome biogenesis GTPase / thiamine phosphate phosphatase: rsgA1 (FIV01_01375), rsgA2 (FIV01_12850).
Thiamin diphosphate => Thiamin monophosphate. Thiamin diphosphate + H2O <=> Thiamin monophosphate + Orthophosphate (R00615, EC 3.6.1.-). Catalysed by ribosome biogenesis GTPase / thiamine phosphate phosphatase: rsgA1, rsgA2.
Thiamin diphosphate => Thiamin triphosphate. Thiamin diphosphate + ADP <=> Thiamin triphosphate + AMP (R11319, EC 2.7.4.3). Catalysed by adenylate kinase: adk (FIV01_03745).
D-Glyceraldehyde 3-phosphate + Pyruvate => 1-Deoxy-D-xylulose 5-phosphate. Pyruvate + D-Glyceraldehyde 3-phosphate <=> 1-Deoxy-D-xylulose 5-phosphate + CO2 (R05636, EC 2.2.1.7). Catalysed by 1-deoxy-D-xylulose-5-phosphate synthase: dxs (FIV01_10855).
[Enzyme]-cysteine + L-Cysteine => [Enzyme]-S-sulfanylcysteine. [Enzyme]-cysteine + L-Cysteine <=> [Enzyme]-S-sulfanylcysteine + L-Alanine (R07460, EC 2.8.1.7). Catalysed by cysteine desulfurase: iscS (FIV01_02840).

Modules complete in this genome
Thiamine biosynthesis, prokaryotes, AIR (+ DXP/tyrosine) => TMP/TPP (M00127)
